# Predicted complex AZU1-CFAP58-ELOA2-LRRC17
Organism: Homo sapiens
Complex Portal accession: CPX-22124

Components:
- AZU1 (Azurocidin, UniProt P20160)
- CFAP58 (Cilia- and flagella-associated protein 58, UniProt Q5T655)
- ELOA2 (Elongin-A2, UniProt Q8IYF1)
- LRRC17 (Leucine-rich repeat-containing protein 17, UniProt Q8N6Y2)

hu.MAP: huMAP3_09268.1
Evidence: machine learning method evidence used in automatic assertion (ECO:0008004)